# CD180
Organism: Macaca mulatta

Ligands in cell-cell communication lists:
1. LOC100427967: listed by ConnectomeDB2025; inferred from the human pair; PMID 34369876